Methylglyoxal degradation in Acinetobacter apis

Class: Secondary metabolite metabolism. Proteins placed by automatic annotation (unreviewed entries).

Sub-pathway: (R)-lactate from methylglyoxal
Step 1 of 2: lactoylglutathione lyase (EC 4.4.1.5). Genes: SAMN05444584_0763 (A0A217EE85)
  (R)-S-lactoylglutathione = methylglyoxal + glutathione [RHEA:19069]
Step 2 of 2: hydroxyacylglutathione hydrolase (EC 3.1.2.6). Genes: gloB (SAMN05444584_0354, A0A217ED82)
  an S-(2-hydroxyacyl)glutathione + H2O = a 2-hydroxy carboxylate + glutathione + H(+) [RHEA:21864]
